# protein > synthesis > ribosomal protein > eukaryotic > 40S subunit > S28

Organism: Physcomitrium patens
Source: MapMan bin assignment (MapMan 3, cosmoss V1.6)

Genes assigned to this bin (6):
Pp1s313_15V6.1, Pp1s41_71V6.1, Pp1s41_71V6.2, Pp1s279_27V6.1, Pp1s34_107V6.1, Pp1s21_362V6.1

Identifier: 29.2.1.2.1.28
Parent bin: protein > synthesis > ribosomal protein > eukaryotic > 40S subunit
